A KEGG organism pathway
Organism: Odocoileus virginianus (white-tailed deer) (Eukaryotes > Animals > Mammals > Artiodactyla)
The steps and any description are KEGG's general ones. This genome's genes are matched to them by orthology.

[Interactions and regulation (reference wiring, genes placed by orthology)]
- ELF1/ELF4/ELF2 induces expression of CASP7.
- PRDX2/PRDX4 inhibits XIAP.
- XIAP inhibits CASP7 and TRAF4.
- CASP7 inhibits LMNB1/LMNB2, EIF5 and PARP1.
- TRAF4 activates MAP3K5.
- MAP3K5 indirectly activates MAPK9/MAPK10/MAPK8.
- MAPK9/MAPK10/MAPK8 activates JUN by phosphorylation.
- JUN induces expression of DUSP10.
- DUSP10 inhibits MAPK9/MAPK10/MAPK8.
- EIF2AK3 activates ATF4.
- ATF4 inhibits and represses expression of XIAP.
- HTRA2 inhibits XIAP.
- EGFR activates KRAS.
- KRAS activates BRAF.
- BRAF activates MAPK3/MAPK1/110134021 [ERK].
- The complex of SAV1 + LATS2/LATS1 inhibits and represses expression of XIAP.
- ATM activates TP63.
- ATR activates TP63.
- TRAF6 activates the complex of TAB2 + MAP3K7.
- MAP3K7 activates MAP2K7 by phosphorylation.
- MAP2K7 activates MAPK9/MAPK10/MAPK8 by phosphorylation.

[Genes]
- APAF1 (110148292): apoptotic protease-activating factor [K02084]
- BOK (110150273): Bcl-2-related ovarian killer protein [K02561]
- TRAF6 (110144875): TNF receptor-associated factor 6 [K03175; EC 2.3.2.27]
- EIF5 (110150468): translation initiation factor 5 [K03262]
- PRDX2 (110133305): peroxiredoxin 2/4 [K03386; EC 1.11.1.24]
- PRDX4 (110138812): peroxiredoxin 2/4 [K03386; EC 1.11.1.24]
- EGFR (110135620): epidermal growth factor receptor [K04361; EC 2.7.10.1]
- BRAF (110140778): B-Raf proto-oncogene serine/threonine-protein kinase [K04365; EC 2.7.11.1]
- MAPK3 (110131754): mitogen-activated protein kinase 1/3 [K04371; EC 2.7.11.24]
- 110134021: mitogen-activated protein kinase 1/3 [K04371; EC 2.7.11.24]
- MAPK1 (110147721): mitogen-activated protein kinase 1/3 [K04371; EC 2.7.11.24]
- ATF4 (110130094): cyclic AMP-dependent transcription factor ATF-4 [K04374]
- CASP7 (110150632): caspase 7 [K04397; EC 3.4.22.60]
- TAB2 (110137388): TAK1-binding protein 2 [K04404]
- MAP3K5 (110140316): mitogen-activated protein kinase kinase kinase 5 [K04426; EC 2.7.11.25]
- MAP3K7 (110123644): mitogen-activated protein kinase kinase kinase 7 [K04427; EC 2.7.11.25]
- MAP2K7 (110140432): mitogen-activated protein kinase kinase 7 [K04431; EC 2.7.12.2]
- MAPK9 (110124700): mitogen-activated protein kinase 8/9/10 (c-Jun N-terminal kinase) [K04440; EC 2.7.11.24]
- MAPK10 (110142760): mitogen-activated protein kinase 8/9/10 (c-Jun N-terminal kinase) [K04440; EC 2.7.11.24]
- MAPK8 (110152500): mitogen-activated protein kinase 8/9/10 (c-Jun N-terminal kinase) [K04440; EC 2.7.11.24]
- JUN (110145522): transcription factor AP-1 [K04448]
- XIAP (110137701): E3 ubiquitin-protein ligase XIAP [K04725; EC 2.3.2.27]
- AIFM1 (110134946): apoptosis-inducing factor 1 [K04727; EC 1.-.-.-]
- ATM (110148275): serine-protein kinase ATM [K04728; EC 2.7.11.1]
- TSPO (110130820): translocator protein [K05770]
- TSPO2 (110146775): translocator protein [K05770]
- MFN2 (110138706): mitofusin 2 [K06030; EC 3.6.5.-]
- ATR (110133321): serine/threonine-protein kinase ATR [K06640; EC 2.7.11.1]
- LMNB1 (110128590): lamin B [K07611]
- LMNB2 (110138313): lamin B [K07611]
- KRAS (110147304): GTPase KRas [K07827]
- RHOT1 (110140204): mitochondrial Rho GTPase 1 [K07870; EC 3.6.5.-]
- HTRA2 (110138544): HtrA serine peptidase 2 [K08669; EC 3.4.21.108]
- 110125735: cytochrome c, somatic [K08738]
- CYCS (110127588): cytochrome c [K08738]
- 139039020: cytochrome c [K08738]
- LATS2 (110135858): serine/threonine-protein kinase LATS1/2 [K08791; EC 2.7.11.1]
- LATS1 (110148329): serine/threonine-protein kinase LATS1/2 [K08791; EC 2.7.11.1]
- EIF2AK3 (110132589): eukaryotic translation initiation factor 2-alpha kinase 3 [K08860; EC 2.7.11.1]
- ELF1 (110128794): E74-like factor 1/2/4 [K09428]
- ELF4 (110134945): E74-like factor 1/2/4 [K09428]
- ELF2 (110147190): E74-like factor 1/2/4 [K09428]
- TRAF4 (110131807): TNF receptor-associated factor 4 [K09848]
- TP63 (110124321): tumor protein p63 [K10149]
- BIRC6 (110129462): baculoviral IAP repeat-containing protein 6 (apollon) [K10586; EC 2.3.2.23]
- SAV1 (110139854): scaffold protein salvador [K16686]
- DNM1L (110146086): dynamin 1-like protein [K17065; EC 3.6.5.5]
- DUSP10 (110152900): dual specificity protein phosphatase 10 [K20216; EC 3.1.3.16, 3.1.3.48]
- PARP1 (110151820): poly [ADP-ribose] polymerase 1 [K24070; EC 2.4.2.30]

This pathway is Apoptosis - fly - Odocoileus virginianus (white-tailed deer).
KEGG pathway ovr04214
Class: Cellular Processes > Cell growth and death
